L-phenylalanine biosynthesis in Microvirga aerophila

Class: Amino-acid biosynthesis. Proteins placed by automatic annotation (unreviewed entries).

Sub-pathway: phenylpyruvate from prephenate
Step 1 of 1: prephenate dehydratase (EC 4.2.1.51). Genes: pheA (MAE02_36340, A0A512BVF0)
  prephenate + H(+) = 3-phenylpyruvate + CO2 + H2O [RHEA:21648]
